Virion - Hepatitis viruses - Chrysoperla carnea
KEGG pathway ccrn03272
Organism: Chrysoperla carnea (Eukaryotes > Animals > Insects > other Insecta)
Projected from a reference pathway through KEGG orthologs, so not all of it need apply to this organism.
Class: Genetic Information Processing > Information processing in viruses

## Genes
  ome (123305055): venom dipeptidyl peptidase 4 isoform X1 [K01278; EC 3.4.14.5]
  Egfr (123296564): epidermal growth factor receptor [K04361; EC 2.7.10.1]
  123296260: tetraspanin-6-like [K06497]
  123300979: CD81 antigen [K06508]
  123305053: lysosomal-associated membrane protein 1/2 [K06528]
  TSG101 (123295146): tumor susceptibility gene 101 protein [K12183]
  shrb (123299045): charged multivesicular body protein 4b isoform X1 [K12194]
  Vps4 (123294983): vacuolar protein sorting-associated protein 4 [K12196]
  123301270: protein SUPPRESSOR OF K(+) TRANSPORT GROWTH DEFECT 1-like [K12196]
  Chmp1 (123305893): charged multivesicular body protein 1 [K12197]
  ALiX (123294244): programmed cell death 6-interacting protein isoform X1 [K12200]
  123299216: charged multivesicular body protein 7 [K15053]
  Ist1 (123304919): vacuolar protein sorting-associated protein IST1 [K19476]
